Organism: Sesamum indicum

Inferred computationally, by protein orthology, from the curated rice pathway; names of forms and residue numbers follow that pathway's proteins.

Steps:

(1) Lysine decarboxylase
Equation: L-Lys => CO2 + cadaverine
Takes place in: cytosol
Catalysed by: LOC105162963, lysine decarboxylase activity (EC 4.1.1.18)
Where:
  L-Lys = L-lysinium(1+)

Genes (1): LOC105162963

Name of the pathway: Lysine degradation I
Plant Reactome R-SIN-1119446; GO: L-lysine catabolic process (GO:0019477)

Parent pathway: Amino acid catabolism